Organism: Solanum tuberosum
Source: MapMan bin assignment (PLAZA 5.0)

Genes assigned to this bin (1):
- PGSC0003DMG400015600

MapMan bin: DNA damage response > DNA repair polymerase activities > DNA polymerase lambda (POLL)
Identifier: 14.2.4
Parent bin: DNA damage response > DNA repair polymerase activities
